Phosphatidylethanolamine biosynthesis in Bernardetia litoralis DSM 6794

Class: Phospholipid metabolism. Proteins placed by automatic annotation (unreviewed entries).

Sub-pathway: phosphatidylethanolamine from CDP-diacylglycerol
Step 2 of 2: phosphatidylserine decarboxylase (EC 4.1.1.65). Genes: psd (Fleli_0345, I4AFU1)
  a 1,2-diacyl-sn-glycero-3-phospho-L-serine + H(+) = a 1,2-diacyl-sn-glycero-3-phosphoethanolamine + CO2 [RHEA:20828]
